alpha-Linolenic acid metabolism - Serratia ficaria
KEGG pathway sfj00592
Organism: Serratia ficaria (Prokaryotes > Bacteria > Enterobacteria > Serratia)
Projected from a reference pathway through KEGG orthologs, so not all of it need apply to this organism.
Class: Metabolism > Lipid metabolism

## Reactions
3-Oxo-OPC8-CoA => OPC6-CoA. OPC6-CoA + Acetyl-CoA <=> CoA + 3-Oxo-OPC8-CoA (R07891, EC 2.3.1.16). Catalysed by acetyl-CoA acyltransferase: fadA (SAMEA4384070_0234), fadI (SAMEA4384070_3496).
3-Oxo-OPC6-CoA => OPC4-CoA. OPC4-CoA + Acetyl-CoA <=> CoA + 3-Oxo-OPC6-CoA (R07895, EC 2.3.1.16). Catalysed by acetyl-CoA acyltransferase: fadA, fadI.
3-Oxo-OPC4-CoA => (+)-7-Isojasmonic acid CoA. (+)-7-Isojasmonic acid CoA + Acetyl-CoA <=> CoA + 3-Oxo-OPC4-CoA (R07899, EC 2.3.1.16). Catalysed by acetyl-CoA acyltransferase: fadA, fadI.
Phosphatidylcholine => (9Z,12Z,15Z)-Octadecatrienoic acid. Phosphatidylcholine + H2O <=> 1-Acyl-sn-glycero-3-phosphocholine + (9Z,12Z,15Z)-Octadecatrienoic acid (R07859, EC 3.1.1.4). Catalysed by phospholipase A1/A2: pldA (SAMEA4384070_0161).
Phosphatidylcholine => (9Z,12Z,15Z)-Octadecatrienoic acid. Phosphatidylcholine + H2O <=> 2-Acyl-sn-glycero-3-phosphocholine + (9Z,12Z,15Z)-Octadecatrienoic acid (R07860, EC 3.1.1.32). Catalysed by phospholipase A1/A2: pldA.
